Cyanoamino acid metabolism - Methylocystis heyeri
KEGG pathway mhey00460
Organism: Methylocystis heyeri (Prokaryotes > Bacteria > Alphaproteobacteria > Methylocystis)
Derived from the reference map by orthology, which does not show that the pathway is active here.
Only part of this genome's gene assignments is listed here.
Class: Metabolism > Metabolism of other amino acids

Reactions
- L-Asparagine => L-Aspartate. L-Asparagine + H2O <=> L-Aspartate + Ammonia (R00485, EC 3.5.1.1). Catalysed by L-asparaginase / beta-aspartyl-peptidase: H2LOC_016540.
- Dhurrin => (S)-4-Hydroxymandelonitrile. Dhurrin + H2O <=> (S)-4-Hydroxymandelonitrile + beta-D-Glucose (R10035, EC 3.2.1.21). Catalysed by beta-glucosidase: H2LOC_018285.
- Glycine <=> L-Serine. 5,10-Methylenetetrahydrofolate + Glycine + H2O <=> Tetrahydrofolate + L-Serine (R00945, EC 2.1.2.1). Catalysed by glycine hydroxymethyltransferase: H2LOC_005345, H2LOC_011415.
- Prunasin => Mandelonitrile. Prunasin + H2O <=> Mandelonitrile + D-Glucose (R02558, EC 3.2.1.21). Catalysed by beta-glucosidase: H2LOC_018285.
- Amygdalin => Prunasin. Prunasin + D-Glucose <=> Amygdalin + H2O (R02985, EC 3.2.1.21). Catalysed by beta-glucosidase: H2LOC_018285.
- Lotaustralin => (2R)-2-Hydroxy-2-methylbutanenitrile. Lotaustralin + H2O <=> (2R)-2-Hydroxy-2-methylbutanenitrile + beta-D-Glucose (R10039, EC 3.2.1.21). Catalysed by beta-glucosidase: H2LOC_018285.
- Linamarin => Acetone cyanohydrin. Linamarin + H2O <=> Acetone cyanohydrin + beta-D-Glucose (R10040, EC 3.2.1.21). Catalysed by beta-glucosidase: H2LOC_018285.
